A KEGG organism pathway
Organism: Leptodesmis sichuanensis (Prokaryotes > Bacteria > Cyanobacteriota > Leptodesmis)
Genes are placed on KEGG's reference pathway by orthology. The organism may not use every step.

Reactions
- 3-Oxohexanoyl-CoA <=> Butanoyl-CoA + Acetyl-CoA. Acetyl-CoA + Butanoyl-CoA <=> CoA + 3-Oxohexanoyl-CoA (R01177, EC 2.3.1.9). Catalysed by acetyl-CoA C-acetyltransferase: KIK02_01395.
- Acetoacetyl-CoA <=> Acetyl-CoA. 2 Acetyl-CoA <=> CoA + Acetoacetyl-CoA (R00238, EC 2.3.1.9). Catalysed by acetyl-CoA C-acetyltransferase: KIK02_01395.
- Hexadecanoic acid <=> Palmitoyl-CoA. ATP + Hexadecanoic acid + CoA <=> AMP + Palmitoyl-CoA + Diphosphate (R01280, EC 6.2.1.3). Catalysed by long-chain-fatty-acid---CoA ligase: KIK02_03570.
- Primary alcohol <=> Aldehyde. Primary alcohol + NAD+ <=> Aldehyde + NADH + H+ (R00623, EC 1.1.1.1). Catalysed by S-(hydroxymethyl)glutathione dehydrogenase / alcohol dehydrogenase: KIK02_06825; acetaldehyde dehydrogenase / alcohol dehydrogenase: adhE (KIK02_12055); alcohol dehydrogenase, propanol-preferring: KIK02_02910.
- Aldehyde <=> Fatty acid. Aldehyde + NAD+ + H2O <=> Fatty acid + NADH + H+ (R00631, EC 1.2.1.3). Catalysed by aldehyde dehydrogenase (NAD+): KIK02_04275.

Name of this pathway: Fatty acid degradation - Leptodesmis sichuanensis
KEGG pathway lsc00071
Class: Metabolism > Lipid metabolism

Modules complete in this genome
- beta-Oxidation, acyl-CoA synthesis (M00086)
